One subsystem of EMBL GEMs Actinomyces ruminicola KPR 7B, a genome-scale metabolic model of Actinomyces ruminicola KPR 7B: 8 reactions and 5 genes.
The model file names no subsystems; reactions are grouped by the subsystem or pathway that their identifiers have in BiGG, VMH, KEGG or MetaCyc, so a group may be only a fragment of its pathway.

1. Folate reductase, EC 1.5.1.3
   NADPH + Folate -> 7,8-Dihydrofolate + NADP+  (cytosol)
   Genes: WP_092537990.1

2. Glycolaldehyde dehydrogenase, EC 1.2.1.21
   Glycolaldehyde + H2O + NAD+ -> Glycolate + 2 H+ + NADH  (cytosol)

3. 2-amino-4-hydroxy-6-hydroxymethyldihydropteridine diphosphokinase
   ATP + 2 Amino 4 hydroxy 6 hydroxymethyl 7 8 dihydropteridine -> AMP + H+ + 2 Amino 4 hydroxy 6 hydroxymethyl 7 8 dihydropteridine diphosphate  (cytosol)
   Genes: WP_092606596.1

4. Dihydropteroate synthase, EC 2.5.1.15
   4-Aminobenzoate + 2 Amino 4 hydroxy 6 hydroxymethyl 7 8 dihydropteridine diphosphate -> Dihydropteroate + Diphosphate  (cytosol)
   Genes: WP_092606596.1 or WP_092606599.1

5. Methylenetetrahydrofolate dehydrogenase (NADP), EC 1.5.1.5
   5,10-Methylenetetrahydrofolate + NADP+ <-> 5,10-Methenyltetrahydrofolate + NADPH  (cytosol)
   Genes: WP_092612026.1

6. Methenyltetrahydrofolate cyclohydrolase, EC 3.5.4.9
   H2O + 5,10-Methenyltetrahydrofolate <-> 10-Formyltetrahydrofolate + H+  (cytosol)
   Genes: WP_092612026.1

7. Formyltetrahydrofolate deformylase, EC 3.5.1.10
   10-Formyltetrahydrofolate + H2O -> Formate + H+ + 5,6,7,8-Tetrahydrofolate  (cytosol)
   Genes: WP_092538174.1

8. Methylenetetrahydrofolate dehydrogenase  NAD, EC 1.5.1.15
   5,10-Methylenetetrahydrofolate + NAD+ -> 5,10-Methenyltetrahydrofolate + NADH  (cytosol)
   Genes: WP_092612026.1

Genes: WP_092606596.1, WP_092606599.1, WP_092537990.1, WP_092538174.1, WP_092612026.1

Subsystem: Folate Metabolism